Organism: Aegilops tauschii
Source: MapMan bin assignment (PLAZA 5.0)

Scaffold component GANP/SAC3 (5):
AET6Gv20889800, AET1Gv20631500, AET3Gv20796200, AET1Gv20687700, AET2Gv20286500

Component PCID2/Thp1 (1):
AET5Gv20492500

Centrin component (1):
AET2Gv20346000

Component DSS1/Sem1 (1):
AET3Gv20422000

MapMan bin: RNA processing > messenger ribonucleoparticle (mRNP) export > TREX-2 mRNP trafficking complex
Identifier: 16.10.2
Parent bin: RNA processing > messenger ribonucleoparticle (mRNP) export
Child terms with annotated genes: RNA processing > messenger ribonucleoparticle (mRNP) export > TREX-2 mRNP trafficking complex > scaffold component GANP/SAC3 (5); RNA processing > messenger ribonucleoparticle (mRNP) export > TREX-2 mRNP trafficking complex > component PCID2/Thp1 (1); RNA processing > messenger ribonucleoparticle (mRNP) export > TREX-2 mRNP trafficking complex > centrin component CEN1/2 (1); RNA processing > messenger ribonucleoparticle (mRNP) export > TREX-2 mRNP trafficking complex > component DSS1/Sem1 (1)
